# Protein biosynthesis > organelle machinery > plastidial ribosome > plastidial ribosome-associated proteins > ribosome biogenesis factor (CRASS)

Organism: Beta vulgaris
Source: MapMan bin assignment (PLAZA 5.0)

Genes assigned to this bin (1):
- EL10Ac2g03378

Identifier: 17.7.2.3.3
Parent bin: Protein biosynthesis > organelle machinery > plastidial ribosome > plastidial ribosome-associated proteins
